Organism: Tarenaya hassleriana
Source: MapMan bin assignment (PLAZA 5.0)

Genes assigned to this bin (1):
- THA.LOC104811633

MapMan bin: Vesicle trafficking > endocytic trafficking > ESCRT-mediated sorting > VPS4-VTA1 ESCRT-disassembly complex > regulatory component VTA1
Identifier: 22.4.1.4.2
Parent bin: Vesicle trafficking > endocytic trafficking > ESCRT-mediated sorting > VPS4-VTA1 ESCRT-disassembly complex
